# Cornified envelope formation - Myxococcus landrumensis
KEGG pathway mlan04382
Organism: Myxococcus landrumensis (Prokaryotes > Bacteria > Myxococcota > Myxococcus)
Projected from a reference pathway through KEGG orthologs, so not all of it need apply to this organism.
Only part of this genome's gene assignments is listed here.
Class: Organismal Systems > Development and regeneration

## Genes
- JY572_00355: glycosyltransferase [K00720; EC 2.4.1.80]
- JY572_22015: carotenoid biosynthesis protein [K00720; EC 2.4.1.80]
- hutH (JY572_04180): histidine ammonia-lyase [K01745; EC 4.3.1.3]
